Carbon fixation in photosynthetic organisms - Rufibacter tibetensis
KEGG pathway rti00710
Organism: Rufibacter tibetensis (Prokaryotes > Bacteria > Bacteroidota > Rufibacter)
Genes are placed on KEGG's reference pathway by orthology. The organism may not use every step.
Class: Metabolism > Energy metabolism

## CAM (Crassulacean acid metabolism), dark (module M00168, complete in this genome)
1) Phosphoenolpyruvate + CO2 => Oxaloacetate. Orthophosphate + Oxaloacetate <=> H2O + Phosphoenolpyruvate + CO2 (R00345, EC 4.1.1.31). Catalysed by phosphoenolpyruvate carboxylase: DC20_15225.
2) Oxaloacetate => (S)-Malate. (S)-Malate + NAD+ <=> Oxaloacetate + NADH + H+ (R00342, EC 1.1.1.37). Catalysed by malate dehydrogenase: DC20_02625.

## Reductive pentose phosphate cycle (Calvin cycle) (module M00165, partly present)
1) CO2 + D-Ribulose 1,5-bisphosphate => 3-Phospho-D-glycerate. Reaction R00024. No gene is listed for this step.
2) 3-Phospho-D-glycerate => 3-Phospho-D-glyceroyl phosphate. ATP + 3-Phospho-D-glycerate <=> ADP + 3-Phospho-D-glyceroyl phosphate (R01512, EC 2.7.2.3). Catalysed by phosphoglycerate kinase: pgk (DC20_15895).
3) 3-Phospho-D-glyceroyl phosphate => D-Glyceraldehyde 3-phosphate. D-Glyceraldehyde 3-phosphate + Orthophosphate + NAD+ <=> 3-Phospho-D-glyceroyl phosphate + NADH + H+ (R01061, EC 1.2.1.12). Catalysed by glyceraldehyde 3-phosphate dehydrogenase (phosphorylating): DC20_00140.
4) D-Glyceraldehyde 3-phosphate <=> Glycerone phosphate (R01015, EC 5.3.1.1). Catalysed by triosephosphate isomerase (TIM): DC20_10295.
5) D-Glyceraldehyde 3-phosphate + Glycerone phosphate => D-Fructose 1,6-bisphosphate. D-Fructose 1,6-bisphosphate <=> Glycerone phosphate + D-Glyceraldehyde 3-phosphate (R01068, EC 4.1.2.13). Catalysed by fructose-bisphosphate aldolase, class II: DC20_09045.
6) D-Fructose 1,6-bisphosphate => D-Fructose 6-phosphate. D-Fructose 1,6-bisphosphate + H2O <=> D-Fructose 6-phosphate + Orthophosphate (R00762, EC 3.1.3.11). Catalysed by fructose-1,6-bisphosphatase I: DC20_03165, DC20_15365.
7) D-Fructose 6-phosphate + D-Glyceraldehyde 3-phosphate <=> D-Erythrose 4-phosphate + D-Xylulose 5-phosphate (R01067, EC 2.2.1.1). Catalysed by transketolase: DC20_10920, DC20_10925, DC20_21280, DC20_21290.
8) D-Erythrose 4-phosphate + Glycerone phosphate => Sedoheptulose 1,7-bisphosphate. Sedoheptulose 1,7-bisphosphate <=> Glycerone phosphate + D-Erythrose 4-phosphate (R01829, EC 4.1.2.13). Catalysed by fructose-bisphosphate aldolase, class II: DC20_09045.
9) From the product of step 7: D-Erythrose 4-phosphate + D-Fructose 6-phosphate => Sedoheptulose 7-phosphate + D-Glyceraldehyde 3-phosphate. Sedoheptulose 7-phosphate + D-Glyceraldehyde 3-phosphate <=> D-Erythrose 4-phosphate + D-Fructose 6-phosphate (R08575, EC 2.2.1.2). Catalysed by transaldolase: DC20_00460, DC20_16595.
10) From the product of step 8: Sedoheptulose 1,7-bisphosphate => Sedoheptulose 7-phosphate. Reaction R01845. No gene is listed for this step.
11) Sedoheptulose 7-phosphate + D-Glyceraldehyde 3-phosphate <=> D-Ribose 5-phosphate + D-Xylulose 5-phosphate (R01641, EC 2.2.1.1). Catalysed by transketolase: DC20_10920, DC20_10925, DC20_21280, DC20_21290.
12) D-Ribose 5-phosphate <=> D-Ribulose 5-phosphate (R01056, EC 5.3.1.6). Catalysed by ribose 5-phosphate isomerase B: DC20_08715.
13) From the product of step 11: D-Xylulose 5-phosphate => D-Ribulose 5-phosphate. D-Ribulose 5-phosphate <=> D-Xylulose 5-phosphate (R01529, EC 5.1.3.1). Catalysed by ribulose-phosphate 3-epimerase: DC20_18630.
14) D-Ribulose 5-phosphate => D-Ribulose 1,5-bisphosphate. Reaction R01523. No gene is listed for this step.

## Further reactions
  Oxaloacetate => Phosphoenolpyruvate. ATP + Oxaloacetate <=> ADP + Phosphoenolpyruvate + CO2 (R00341, EC 4.1.1.49). Catalysed by phosphoenolpyruvate carboxykinase (ATP): DC20_17675.
  (S)-Malate <=> Pyruvate + CO2. (S)-Malate + NADP+ <=> Pyruvate + CO2 + NADPH + H+ (R00216, EC 1.1.1.40). Catalysed by malate dehydrogenase (oxaloacetate-decarboxylating)(NADP+): DC20_10550.

## Modules complete in this genome
  CAM (Crassulacean acid metabolism), dark (M00168)
